# Nicotinate and nicotinamide metabolism - Methanobacterium subterraneum
KEGG pathway msub00760
Organism: Methanobacterium subterraneum (Prokaryotes > Archaea > Methanobacteriota > Methanobacterium)
Projected from a reference pathway through KEGG orthologs, so not all of it need apply to this organism.
Class: Metabolism > Metabolism of cofactors and vitamins

NAD biosynthesis, aspartate => quinolinate => NAD (module M00115, partly present):
1) L-Aspartate => Iminoaspartate. Reaction R00481 or R07410 or R07407. No gene is listed for this step.
2) Iminoaspartate => Quinolinate. Quinolinate + 2 H2O + Orthophosphate <=> Iminoaspartate + Glycerone phosphate (R04292, EC 2.5.1.72). Catalysed by quinolinate synthase: BK009_06145.
3) Quinolinate => Nicotinate D-ribonucleotide. Nicotinate D-ribonucleotide + Diphosphate + CO2 <=> Quinolinate + 5-Phospho-alpha-D-ribose 1-diphosphate (R03348, EC 2.4.2.19). Catalysed by nicotinate-nucleotide pyrophosphorylase (carboxylating): BK009_05650.
4) Nicotinate D-ribonucleotide <=> Deamino-NAD+. ATP + Nicotinate D-ribonucleotide <=> Diphosphate + Deamino-NAD+ (R03005, EC 2.7.7.1). Catalysed by nicotinamide-nucleotide adenylyltransferase: BK009_04045.
5) Deamino-NAD+ => NAD+. ATP + Deamino-NAD+ + Ammonia <=> AMP + Diphosphate + NAD+ (R00189, EC 6.3.1.5). Catalysed by NAD+ synthase: BK009_10060.

Further reactions:
  Nicotinate D-ribonucleotide <=> Nicotinate. Nicotinate D-ribonucleotide + Diphosphate + ADP + Orthophosphate <=> Nicotinate + 5-Phospho-alpha-D-ribose 1-diphosphate + ATP + H2O + H+ (R01724, EC 6.3.4.21). Catalysed by nicotinate phosphoribosyltransferase: BK009_08580.
  Nicotinate D-ribonucleotide => Nicotinate D-ribonucleoside. Nicotinate D-ribonucleotide + H2O <=> Nicotinate D-ribonucleoside + Orthophosphate (R03346, EC 3.1.3.5). Catalysed by 5'/3'-nucleotidase: BK009_09595.
  Deamino-NAD+ => Nicotinate D-ribonucleotide. Deamino-NAD+ + H2O <=> AMP + Nicotinate D-ribonucleotide (R03004, EC 3.6.1.22). Catalysed by NAD+ diphosphatase: BK009_03135.
  NAD+ => Nicotinamide D-ribonucleotide. NAD+ + H2O <=> AMP + Nicotinamide D-ribonucleotide (R00103, EC 3.6.1.22). Catalysed by NAD+ diphosphatase: BK009_03135.
  Nicotinamide D-ribonucleotide <=> NAD+. ATP + Nicotinamide D-ribonucleotide <=> Diphosphate + NAD+ (R00137, EC 2.7.7.1). Catalysed by nicotinamide-nucleotide adenylyltransferase: BK009_04045.
  NAD+ => NADP+. ATP + NAD+ <=> ADP + NADP+ (R00104, EC 2.7.1.23). Catalysed by NAD+ kinase: BK009_11965.
  Nicotinamide D-ribonucleotide => Nicotinamide-beta-riboside. Nicotinamide D-ribonucleotide + H2O <=> Nicotinamide-beta-riboside + Orthophosphate (R02323, EC 3.1.3.5). Catalysed by 5'/3'-nucleotidase: BK009_09595.
